Pyridoxine 5'-phosphate biosynthesis in Brevibacterium picturae

Class: Cofactor biosynthesis. Proteins placed by automatic annotation (unreviewed entries).

Sub-pathway: pyridoxine 5'-phosphate from D-erythrose 4-phosphate
Step 3 of 5: phosphoserine transaminase (EC 2.6.1.52). Genes: serC (SAMN04489751_2650, A0A1H1UE83)
  4-(phosphooxy)-L-threonine + 2-oxoglutarate = (R)-3-hydroxy-2-oxo-4-phosphooxybutanoate + L-glutamate [RHEA:16573]
  O-phospho-L-serine + 2-oxoglutarate = 3-phosphooxypyruvate + L-glutamate [RHEA:14329]
